Glycogen biosynthesis in Thiospirillum jenense

Class: Glycan biosynthesis. Proteins placed by automatic annotation (unreviewed entries).

Member: glucose-1-phosphate adenylyltransferase (EC 2.7.7.27). Genes: glgC (HUK38_10120, A0A839HD63), glgC (HUK38_12290, A0A839HJ07)
  alpha-D-glucose 1-phosphate + ATP + H(+) = ADP-alpha-D-glucose + diphosphate [RHEA:12120]
Member: starch synthase (EC 2.4.1.21). Genes: glgA (HUK38_08195, A0A839HH80), glgA (HUK38_08310, A0A839HJY8)
  [(1->4)-alpha-D-glucosyl](n) + ADP-alpha-D-glucose = [(1->4)-alpha-D-glucosyl](n+1) + ADP + H(+) [RHEA:18189]
Other members. Genes: glgB (HUK38_08315, A0A839HB32), glgB (HUK38_12295, A0A839HJV8)
